Target: ACER3
Organism: Homo sapiens
Evidence: text mining, prediction, high-throughput screens or automatic expansion of pathway diagrams; not curated as such by hand
Identifier: Q9NUN7
Protein name: Alkaline ceramidase 3

Text-mined or predicted regulation:
1. Transcription factors without a cited paper, each regulates transcription of ACER3: AR, GATA1, HOXB13, KLF6 [ReMap, DoRothEA confidence D]; CEBPA [ARACNe-GTEx, PAZAR, DoRothEA confidence D]; CTCF, E2F4, EGR1, FOS, FOXA1, GATA3, HNF4A, SOX2, STAT1, TFAP2C, ZNF263 [PAZAR, DoRothEA confidence D]; GATA2 [PAZAR, ReMap, DoRothEA confidence B]; HIF1A [ARACNe-GTEx, ReMap, DoRothEA confidence C]

Intercellular roles and location: intracellular, receptor, transmembrane